A KEGG organism pathway
Organism: Thermosynechococcus vestitus (Prokaryotes > Bacteria > Cyanobacteriota > Thermosynechococcus)
Derived from the reference map by orthology, which does not show that the pathway is active here.

Genes
- dnaE (tll2056): DNA polymerase III alpha subunit [K02337; EC 2.7.7.7]
- dnaE (tll2069): DNA polymerase III alpha subunit [K02337; EC 2.7.7.7]
- tlr1132: DNA polymerase III gamma and tau subunits [K02343; EC 2.7.7.7]
- dnaX (tll0518): DNA polymerase III delta prime subunit [K02341; EC 2.7.7.7]
- ORF_ID:tlr1573 (tlr1573): hypothetical protein [K02340; EC 2.7.7.7]
- dnaN (tll2349): DNA polymerase III beta subunit [K02338; EC 2.7.7.7]
- dnaB (tlr2414): replicative DNA helicase [K02314; EC 5.6.2.3]
- dnaG (tlr1317): DNA primase [K02316; EC 2.7.7.101]
- ssb (tlr1490): single-stranded DNA-binding protein [K03111]
- rnhA (tlr0299): ribonuclease H [K03469; EC 3.1.26.4]
- rhnB (tll0663): ribonuclease H [K03470; EC 3.1.26.4]
- polA (tll1339): DNA polymerase I [K02335; EC 2.7.7.7]
- lig (tll0857): DNA ligase [K01972; EC 6.5.1.2]

This pathway is DNA replication - Thermosynechococcus vestitus.
KEGG pathway tel03030
Class: Genetic Information Processing > Replication and repair

A complex network of interacting proteins and enzymes is required for DNA replication. Generally, DNA replication follows a multistep enzymatic pathway. At the DNA replication fork, a DNA helicase (DnaB or MCM complex) precedes the DNA synthetic machinery and unwinds the duplex parental DNA in cooperation with the SSB or RPA. On the leading strand, replication occurs continuously in a 5 to 3 direction, whereas on the lagging strand, DNA replication occurs discontinuously by synthesis and joining of short Okazaki fragments. In prokaryotes, the leading strand replication apparatus consists of a DNA polymerase (pol III core), a sliding clamp (beta), and a clamp loader (gamma delta complex). The DNA primase (DnaG) is needed to form RNA primers. Normally, during replication of the lagging-strand DNA template, an RNA primer is removed either by an RNase H or by the 5 to 3 exonuclease activity of DNA pol I, and the DNA ligase joins the Okazaki fragments. In eukaryotes, three DNA polymerases (alpha, delta, and epsilon) have been identified. DNA primase forms a permanent complex with DNA polymerase alpha. PCNA and RFC function as a clamp and a clamp loader. FEN 1 and RNase H1 remove the RNA from the Okazaki fragments and DNA ligase I joins the DNA.
